Companilactobacillus crustorum MN047
====================================

Carbohydrate-active enzymes of this genome, by CAZy family (locus or protein name [GenBank protein]).
Taxonomy ID: 392416
Lineage: cellular organisms; Bacteria; Bacillati; Bacillota; Bacilli; Lactobacillales; Lactobacillaceae; Companilactobacillus
Glycoside Hydrolases (GH) in 29 proteins; GlycosylTransferases (GT) in 21 proteins; Carbohydrate Esterases (CE) in 2 proteins; Carbohydrate-Binding Modules (CBM) in 3 proteins

GH1 (9): BI355_2123 [APU72417.1]; BI355_2078 [APU72372.1]; BI355_0707 [APU71030.1]; BI355_2023 [APU72317.1]; BI355_1200 [APU71519.1]; BI355_1216 [APU71535.1]; BI355_0257 [APU70614.1]; BI355_1215 [APU71534.1]; BI355_1204 [APU71523.1]
GH3 (1): BI355_0704 [APU71027.1]
GH13 (4): BI355_0098 [APU70456.1]; BI355_0293 [APU70650.1]; BI355_0945 [APU71264.1]; BI355_0946 [APU71265.1]
GH25 (2): BI355_0963 [APU71282.1]; BI355_0970 [APU71289.1]
GH36 (1): BI355_0127 (fragment) [APU70485.1]
GH65 (5): BI355_1969 [APU72268.1]; BI355_2261 [APU72552.1]; BI355_1970 [APU72269.1]; BI355_0952 [APU71271.1]; BI355_0734 [APU71057.1]
GH73 (3): BI355_1831 [APU72130.1]; BI355_1643 [APU71948.1]; BI355_1725 [APU72029.1]
GH73+CBM50+CBM50 (1): BI355_1452 [APU71768.1]
GH84 (1): BI355_1875 [APU72174.1]
GH170 (2): BI355_1089 [APU71408.1]; BI355_1212 [APU71531.1]
GT2 (7): BI355_1476 [APU71790.1]; BI355_1739 [APU72042.1]; BI355_0243 [APU70600.1]; BI355_1437 [APU71754.1]; BI355_0030 [APU70388.1]; BI355_0941 [APU71260.1]; BI355_1805 [APU72104.1]
GT4 (4): BI355_1492 [APU71798.1]; BI355_1744 [APU72047.1]; BI355_1493 [APU71799.1]; BI355_2244 [APU72535.1]
GT8 (1): BI355_1785 [APU72084.1]
GT26 (1): BI355_1745 [APU72048.1]
GT28 (1): BI355_1289 [APU71608.1]
GT51 (4): BI355_1059 (fragment) [APU71378.1]; BI355_2201 [APU72492.1]; BI355_0749 [APU71071.1]; BI355_0576 [APU70928.1]
GT113 (1): BI355_2235 [APU72526.1]
GT119 (2): BI355_1258 [APU71577.1]; BI355_1317 [APU71636.1]
CE9 (2): BI355_0231 [APU70588.1]; BI355_0235 [APU70592.1]
CBM50 (2): BI355_1137 [APU71456.1]; BI355_0684 [APU71007.1]